Protein biosynthesis > ribosome biogenesis > rRNA biosynthesis > post-transcriptional rRNA modification > pseudouridylation > H/ACA small nucleolar ribonucleoprotein (snoRNP) rRNA pseudouridylation complex > non-core component Nhp2/Naf1
Durio zibethinus, MapMan bin assignment (PLAZA 5.0)

Identifier: 17.1.1.2.2.1.4
Parent bin: Protein biosynthesis > ribosome biogenesis > rRNA biosynthesis > post-transcriptional rRNA modification > pseudouridylation > H/ACA small nucleolar ribonucleoprotein (snoRNP) rRNA pseudouridylation complex

Genes assigned to this bin (2):
- Duzib106G1111
- Duzib052G0504
